One subsystem of EMBL GEMs bacterium 2013Ark19i 2013Arg14, a genome-scale metabolic model of bacterium 2013Ark19i 2013Arg14: 90 reactions and 9 genes.
The model file names no subsystems; reactions are grouped by the subsystem or pathway that their identifiers have in BiGG, VMH, KEGG or MetaCyc, so a group may be only a fragment of its pathway.

1. Acyl-(acyl carrier protein):phosphate acyltransferase (C12:0)
   Dodecanoyl-ACP (n-C12:0ACP) + H+ + Phosphate => Acyl carrier protein + Dodecanoly-phosphate (n-C12:0)  (cytosol)
   Genes: WP_092402014.1 or (WP_092402002.1 and WP_092402014.1)

2. Acyl-phosphate:glycerol-3-phosphate acyltransferase (C12:0)
   Dodecanoly-phosphate (n-C12:0) + Glycerol 3-phosphate => 1-dodecanoyl-sn-glycerol 3-phosphate + H+ + Phosphate  (cytosol)
   Genes: WP_092401787.1

3. 1-tetradecanoyl-sn-glycerol 3-phosphate O-acyltransferase (n-C12:0), EC 2.3.1.51
   1-dodecanoyl-sn-glycerol 3-phosphate + Dodecanoyl-ACP (n-C12:0ACP) => Acyl carrier protein + 1,2-didodecanoyl-sn-glycerol 3-phosphate  (cytosol)

4. CDP-diacylglycerol synthetase (n-C12:0), EC 2.7.7.41
   CTP + H+ + 1,2-didodecanoyl-sn-glycerol 3-phosphate => CDP-1,2-didodecanoylglycerol + Diphosphate  (cytosol)
   Genes: WP_092402441.1

5. Phosphatidylglycerol synthase (n-C12:0), EC 2.7.8.5
   CDP-1,2-didodecanoylglycerol + Glycerol 3-phosphate => CMP + H+ + Phosphatidylglycerophosphate (didodecanoyl, n-C12:0)  (cytosol)
   Genes: WP_092402539.1

6. Phosphatidylglycerol phosphate phosphatase (n-C14:0), EC 3.1.3.27
   H2O + Phosphatidylglycerophosphate (didodecanoyl, n-C12:0) => Phosphatidylglycerol (didodecanoyl, n-C12:0) + Phosphate  (cytosol)

7. Phosphatidylserine syntase (n-C12:0), EC 2.7.8.8
   CDP-1,2-didodecanoylglycerol + L-Serine => CMP + H+ + Phosphatidylserine (didodecanoyl, n-C12:0)  (cytosol)
   Genes: WP_092400862.1

8. Phosphatidylserine decarboxylase (n-C12:0), EC 4.1.1.65
   H+ + Phosphatidylserine (didodecanoyl, n-C12:0) => CO2 + Phosphatidylethanolamine (didodecanoyl, n-C12:0)  (cytosol)
   Genes: WP_092400859.1

9. Acyl-(acyl carrier protein):phosphate acyltransferase (C14:0)
   H+ + Myristoyl-ACP (n-C14:0ACP) + Phosphate => Acyl carrier protein + Tetradecanoyl-phosphate (n-C14:0)  (cytosol)
   Genes: WP_092402014.1 or (WP_092402002.1 and WP_092402014.1)

10. Acyl-phosphate:glycerol-3-phosphate acyltransferase (C14:0)
   Glycerol 3-phosphate + Tetradecanoyl-phosphate (n-C14:0) => 1-tetradecanoyl-sn-glycerol 3-phosphate + H+ + Phosphate  (cytosol)
   Genes: WP_092401787.1

11. 1-tetradecanoyl-sn-glycerol 3-phosphate O-acyltransferase (n-C14:0), EC 2.3.1.51
   1-tetradecanoyl-sn-glycerol 3-phosphate + Myristoyl-ACP (n-C14:0ACP) => Acyl carrier protein + 1,2-ditetradecanoyl-sn-glycerol 3-phosphate  (cytosol)

12. CDP-diacylglycerol synthetase (n-C14:0), EC 2.7.7.41
   CTP + H+ + 1,2-ditetradecanoyl-sn-glycerol 3-phosphate => CDP-1,2-ditetradecanoylglycerol + Diphosphate  (cytosol)
   Genes: WP_092402441.1

13. Phosphatidylglycerol synthase (n-C14:0)
   CDP-1,2-ditetradecanoylglycerol + Glycerol 3-phosphate => CMP + H+ + Phosphatidylglycerophosphate (ditetradecanoyl, n-C14:0)  (cytosol)
   Genes: WP_092402539.1

14. Phosphatidylglycerol phosphate phosphatase (n-C14:0)
   H2O + Phosphatidylglycerophosphate (ditetradecanoyl, n-C14:0) => Phosphatidylglycerol (ditetradecanoyl, n-C14:0) + Phosphate  (cytosol)

15. Phosphatidylserine syntase (n-C14:0)
   CDP-1,2-ditetradecanoylglycerol + L-Serine => CMP + H+ + Phosphatidylserine (ditetradecanoyl, n-C14:0)  (cytosol)
   Genes: WP_092400862.1

16. Phosphatidylserine decarboxylase (n-C14:0)
   H+ + Phosphatidylserine (ditetradecanoyl, n-C14:0) => CO2 + Phosphatidylethanolamine (ditetradecanoyl, n-C14:0)  (cytosol)
   Genes: WP_092400859.1

17. Acyl-(acyl carrier protein):phosphate acyltransferase (C14:1)
   H+ + Phosphate + Cis-tetradec-7-enoyl-[acyl-carrier protein] (n-C14:1) => Acyl carrier protein + Tetradecanoyl-phosphate (n-C14:1)  (cytosol)
   Genes: WP_092402014.1 or (WP_092402002.1 and WP_092402014.1)

18. Acyl-phosphate:glycerol-3-phosphate acyltransferase (C14:1)
   Glycerol 3-phosphate + Tetradecanoyl-phosphate (n-C14:1) => 1-tetradec-7-enoyl-sn-glycerol 3-phosphate + H+ + Phosphate  (cytosol)
   Genes: WP_092401787.1

19. 1-tetradec-7-enoyl-sn-glycerol 3-phosphate O-acyltransferase (n-C14:1), EC 2.3.1.51
   1-tetradec-7-enoyl-sn-glycerol 3-phosphate + Cis-tetradec-7-enoyl-[acyl-carrier protein] (n-C14:1) => Acyl carrier protein + 1,2-ditetradec-7-enoyl-sn-glycerol 3-phosphate  (cytosol)

20. CDP-diacylglycerol synthetase (n-C14:1), EC 2.7.7.41
   CTP + H+ + 1,2-ditetradec-7-enoyl-sn-glycerol 3-phosphate => CDP-1,2-ditetradec-7-enoylglycerol + Diphosphate  (cytosol)
   Genes: WP_092402441.1

21. Phosphatidylglycerol synthase (n-C14:1)
   CDP-1,2-ditetradec-7-enoylglycerol + Glycerol 3-phosphate => CMP + H+ + Phosphatidylglycerophosphate (ditetradec-7-enoyl, n-C14:1)  (cytosol)
   Genes: WP_092402539.1

22. Phosphatidylglycerol phosphate phosphatase (n-C14:1)
   H2O + Phosphatidylglycerophosphate (ditetradec-7-enoyl, n-C14:1) => Phosphatidylglycerol (ditetradec-7-enoyl, n-C14:1) + Phosphate  (cytosol)

23. Acyl-(acyl carrier protein):phosphate acyltransferase (C16:0)
   H+ + Palmitoyl-ACP (n-C16:0ACP) + Phosphate => Acyl carrier protein + Hexadecanoyl-phosphate (n-C16:0)  (cytosol)
   Genes: WP_092402014.1 or (WP_092402002.1 and WP_092402014.1)

24. Acyl-phosphate:glycerol-3-phosphate acyltransferase (C16:0)
   Glycerol 3-phosphate + Hexadecanoyl-phosphate (n-C16:0) => 1-hexadecanoyl-sn-glycerol 3-phosphate + H+ + Phosphate  (cytosol)
   Genes: WP_092401787.1

25. 1-hexadecanoyl-sn-glycerol 3-phosphate O-acyltransferase (n-C16:0), EC 2.3.1.51
   1-hexadecanoyl-sn-glycerol 3-phosphate + Palmitoyl-ACP (n-C16:0ACP) => Acyl carrier protein + 1,2-dihexadecanoyl-sn-glycerol 3-phosphate  (cytosol)
   Genes: WP_092402988.1

26. CDP-diacylglycerol synthetase (n-C16:0), EC 2.7.7.41
   CTP + H+ + 1,2-dihexadecanoyl-sn-glycerol 3-phosphate => CDP-1,2-dihexadecanoylglycerol + Diphosphate  (cytosol)
   Genes: WP_092402441.1

27. Phosphatidylserine syntase (n-C16:0), EC 2.7.8.8
   CDP-1,2-dihexadecanoylglycerol + L-Serine => CMP + H+ + Phosphatidylserine (dihexadecanoyl, n-C16:0)  (cytosol)
   Genes: WP_092400862.1

28. Phosphatidylserine decarboxylase (n-C16:0), EC 4.1.1.65
   H+ + Phosphatidylserine (dihexadecanoyl, n-C16:0) => CO2 + Phosphatidylethanolamine (dihexadecanoyl, n-C16:0)  (cytosol)
   Genes: WP_092400859.1

29. Acyl-(acyl carrier protein):phosphate acyltransferase (C16:1)
   H+ + Cis-hexadec-9-enoyl-[acyl-carrier protein] (n-C16:1) + Phosphate => Acyl carrier protein + Hexadecanoyl-phosphate (n-C16:1)  (cytosol)
   Genes: WP_092402014.1 or (WP_092402002.1 and WP_092402014.1)

30. Acyl-phosphate:glycerol-3-phosphate acyltransferase (C16:1)
   Glycerol 3-phosphate + Hexadecanoyl-phosphate (n-C16:1) => 1-hexadec-9-enoyl-sn-glycerol 3-phosphate + H+ + Phosphate  (cytosol)
   Genes: WP_092401787.1

31. 1-hexadec-7-enoyl-sn-glycerol 3-phosphate O-acyltransferase (n-C16:1), EC 2.3.1.51
   1-hexadec-9-enoyl-sn-glycerol 3-phosphate + Cis-hexadec-9-enoyl-[acyl-carrier protein] (n-C16:1) => Acyl carrier protein + 1,2-dihexadec-9-enoyl-sn-glycerol 3-phosphate  (cytosol)

32. CDP-diacylglycerol synthetase (n-C16:1), EC 2.7.7.41
   CTP + H+ + 1,2-dihexadec-9-enoyl-sn-glycerol 3-phosphate => CDP-1,2-dihexadec-9-enoylglycerol + Diphosphate  (cytosol)
   Genes: WP_092402441.1

33. Phosphatidylglycerol synthase (n-C16:1), EC 2.7.8.5
   CDP-1,2-dihexadec-9-enoylglycerol + Glycerol 3-phosphate => CMP + H+ + Phosphatidylglycerophosphate (dihexadec-9-enoyl, n-C16:1)  (cytosol)
   Genes: WP_092402539.1

34. Phosphatidylglycerol phosphate phosphatase (n-C16:1), EC 3.1.3.27
   H2O + Phosphatidylglycerophosphate (dihexadec-9-enoyl, n-C16:1) => Phosphatidylglycerol (dihexadec-9-enoyl, n-C16:1) + Phosphate  (cytosol)

35. Phosphatidylserine syntase (n-C16:1), EC 2.7.8.8
   CDP-1,2-dihexadec-9-enoylglycerol + L-Serine => CMP + H+ + Phosphatidylserine (dihexadec-9-enoyl, n-C16:1)  (cytosol)
   Genes: WP_092400862.1

36. Phosphatidylserine decarboxylase (n-C16:1), EC 4.1.1.65
   H+ + Phosphatidylserine (dihexadec-9-enoyl, n-C16:1) => CO2 + Phosphatidylethanolamine (dihexadec-9enoyl, n-C16:1)  (cytosol)
   Genes: WP_092400859.1

37. Acyl-(acyl carrier protein):phosphate acyltransferase (C18:0)
   H+ + Octadecanoyl-ACP (n-C18:0ACP) + Phosphate => Acyl carrier protein + Octadecanoyl-phosphate (n-C18:0)  (cytosol)
   Genes: WP_092402014.1 or (WP_092402002.1 and WP_092402014.1)

38. Acyl-phosphate:glycerol-3-phosphate acyltransferase (C18:0)
   Glycerol 3-phosphate + Octadecanoyl-phosphate (n-C18:0) => 1-octadecanoyl-sn-glycerol 3-phosphate + H+ + Phosphate  (cytosol)
   Genes: WP_092401787.1

39. 1-octadecanoyl-sn-glycerol 3-phosphate O-acyltransferase (n-C18:0), EC 2.3.1.51
   1-octadecanoyl-sn-glycerol 3-phosphate + Octadecanoyl-ACP (n-C18:0ACP) => Acyl carrier protein + 1,2-dioctadecanoyl-sn-glycerol 3-phosphate  (cytosol)

40. CDP-diacylglycerol synthetase (n-C18:0), EC 2.7.7.41
   CTP + H+ + 1,2-dioctadecanoyl-sn-glycerol 3-phosphate => CDP-1,2-dioctadecanoylglycerol + Diphosphate  (cytosol)
   Genes: WP_092402441.1

41. Phosphatidylglycerol synthase (n-C18:0), EC 2.7.8.5
   CDP-1,2-dioctadecanoylglycerol + Glycerol 3-phosphate => CMP + H+ + Phosphatidylglycerophosphate (dioctadecanoyl, n-C18:0)  (cytosol)
   Genes: WP_092402539.1

42. Phosphatidylglycerol phosphate phosphatase (n-C18:0), EC 3.1.3.27
   H2O + Phosphatidylglycerophosphate (dioctadecanoyl, n-C18:0) => Phosphatidylglycerol (dioctadecanoyl, n-C18:0) + Phosphate  (cytosol)

43. Phosphatidylserine syntase (n-C18:0), EC 2.7.8.8
   CDP-1,2-dioctadecanoylglycerol + L-Serine => CMP + H+ + Phosphatidylserine (dioctadecanoyl, n-C18:0)  (cytosol)
   Genes: WP_092400862.1

44. Phosphatidylserine decarboxylase (n-C18:0), EC 4.1.1.65
   H+ + Phosphatidylserine (dioctadecanoyl, n-C18:0) => CO2 + Phosphatidylethanolamine (dioctadecanoyl, n-C18:0)  (cytosol)
   Genes: WP_092400859.1

45. Acyl-(acyl carrier protein):phosphate acyltransferase (C18:1)
   H+ + Cis-octadec-11-enoyl-[acyl-carrier protein] (n-C18:1) + Phosphate => Acyl carrier protein + Octadecanoyl-phosphate (n-C18:1)  (cytosol)
   Genes: WP_092402014.1 or (WP_092402002.1 and WP_092402014.1)

46. Acyl-phosphate:glycerol-3-phosphate acyltransferase (C18:1)
   Glycerol 3-phosphate + Octadecanoyl-phosphate (n-C18:1) => 1-octadec-11-enoyl-sn-glycerol 3-phosphate + H+ + Phosphate  (cytosol)
   Genes: WP_092401787.1

47. 1-octadec-7-enoyl-sn-glycerol 3-phosphate O-acyltransferase (n-C18:1), EC 2.3.1.51
   1-octadec-11-enoyl-sn-glycerol 3-phosphate + Cis-octadec-11-enoyl-[acyl-carrier protein] (n-C18:1) => Acyl carrier protein + 1,2-dioctadec-11-enoyl-sn-glycerol 3-phosphate  (cytosol)

48. CDP-diacylglycerol synthetase (n-C18:1), EC 2.7.7.41
   CTP + H+ + 1,2-dioctadec-11-enoyl-sn-glycerol 3-phosphate => CDP-1,2-dioctadec-11-enoylglycerol + Diphosphate  (cytosol)
   Genes: WP_092402441.1

49. Phosphatidylglycerol synthase (n-C18:1), EC 2.7.8.5
   CDP-1,2-dioctadec-11-enoylglycerol + Glycerol 3-phosphate => CMP + H+ + Phosphatidylglycerophosphate (dioctadec-11-enoyl, n-C18:1)  (cytosol)
   Genes: WP_092402539.1

50. Phosphatidylglycerol phosphate phosphatase (n-C18:1), EC 3.1.3.27
   H2O + Phosphatidylglycerophosphate (dioctadec-11-enoyl, n-C18:1) => Phosphatidylglycerol (dioctadec-11-enoyl, n-C18:1) + Phosphate  (cytosol)

51. Lysophospholipase L2 (2-acylglycerophosphotidate, n-C16:0), EC 3.1.1.5
   2-hexadecanoyl-sn-glycerol 3-phosphate + H2O => Glycerol 3-phosphate + 2 H+ + Hexadecanoate (n-C16:0)  (cytosol)

52. Glycerol-3-phosphate acyltransferase (C16:0), EC 2.3.1.15
   Glycerol 3-phosphate + Palmitoyl-ACP (n-C16:0ACP) => 1-hexadecanoyl-sn-glycerol 3-phosphate + Acyl carrier protein  (cytosol)
   Genes: WP_092401787.1

53. Glycerol-3-phosphate acyltransferase (C16:1), EC 2.3.1.15
   Glycerol 3-phosphate + Cis-hexadec-9-enoyl-[acyl-carrier protein] (n-C16:1) => 1-hexadec-9-enoyl-sn-glycerol 3-phosphate + Acyl carrier protein  (cytosol)
   Genes: WP_092401787.1

54. Glycerol-3-phosphate acyltransferase (C18:0), EC 2.3.1.15
   Glycerol 3-phosphate + Octadecanoyl-ACP (n-C18:0ACP) => 1-octadecanoyl-sn-glycerol 3-phosphate + Acyl carrier protein  (cytosol)
   Genes: WP_092401787.1

55. Glycerol-3-phosphate acyltransferase (C18:1), EC 2.3.1.15
   Glycerol 3-phosphate + Cis-octadec-11-enoyl-[acyl-carrier protein] (n-C18:1) => 1-octadec-11-enoyl-sn-glycerol 3-phosphate + Acyl carrier protein  (cytosol)
   Genes: WP_092401787.1

56. Glycerol-3-phosphate dehydrogenase (NAD), EC 1.1.1.94
   Glycerol 3-phosphate + NAD+ <=> Dihydroxyacetone phosphate + H+ + NADH  (cytosol)
   Genes: WP_092460682.1

57. 2-acyl-glycerophospho-ethanolamine acyltransferase (n-C16:0), EC 2.3.1.40
   2-Acyl-sn-glycero-3-phosphoethanolamine (n-C16:0) + ATP + Hexadecanoate (n-C16:0) => AMP + Phosphatidylethanolamine (dihexadecanoyl, n-C16:0) + Diphosphate  (cytosol)
   Genes: WP_092402988.1

58. Lysophospholipase L2 (2-acylglycerophosphotidate, n-C16:1)
   2-hexadec-9-enoyl-sn-glycerol 3-phosphate + H2O => Glycerol 3-phosphate + 2 H+ + Hexadecenoate (n-C16:1)  (cytosol)

59. 2-acyl-glycerophospho-ethanolamine acyltransferase (n-C16:1)
   2-Acyl-sn-glycero-3-phosphoethanolamine (n-C16:1) + ATP + Hexadecenoate (n-C16:1) => AMP + Phosphatidylethanolamine (dihexadec-9enoyl, n-C16:1) + Diphosphate  (cytosol)
   Genes: WP_092402988.1

60. Lysophospholipase L2 (2-acylglycerophosphotidate, n-C18:1)
   2-octadec-11-enoyl-sn-glycerol 3-phosphate + H2O => Glycerol 3-phosphate + 2 H+ + Octadecenoate (n-C18:1)  (cytosol)

61. Lysophospholipase L2 (2-acylglycerophosphoethanolamine, n-C12:0)
   2-Acyl-sn-glycero-3-phosphoethanolamine (n-C12:0) + H2O => Dodecanoate (n-C12:0) + Sn-Glycero-3-phosphoethanolamine + H+  (cytosol)

62. 2-acyl-glycerophospho-ethanolamine acyltransferase (n-C12:0)
   2-Acyl-sn-glycero-3-phosphoethanolamine (n-C12:0) + ATP + Dodecanoate (n-C12:0) => AMP + Phosphatidylethanolamine (didodecanoyl, n-C12:0) + Diphosphate  (cytosol)
   Genes: WP_092402988.1

63. Glycerophosphodiester phosphodiesterase (Glycerophosphoethanolamine), EC 3.1.4.46
   Sn-Glycero-3-phosphoethanolamine + H2O => Ethanolamine + Glycerol 3-phosphate + H+  (cytosol)

64. Lysophospholipase L2 (2-acylglycerophosphoethanolamine, n-C14:0)
   2-Acyl-sn-glycero-3-phosphoethanolamine (n-C14:0) + H2O => Sn-Glycero-3-phosphoethanolamine + H+ + Tetradecanoate (n-C14:0)  (cytosol)

65. 2-acyl-glycerophospho-ethanolamine acyltransferase (n-C14:0)
   2-Acyl-sn-glycero-3-phosphoethanolamine (n-C14:0) + ATP + Tetradecanoate (n-C14:0) => AMP + Phosphatidylethanolamine (ditetradecanoyl, n-C14:0) + Diphosphate  (cytosol)
   Genes: WP_092402988.1

66. Lysophospholipase L2 (2-acylglycerophosphoethanolamine, n-C16:0), EC 3.1.1.5
   2-Acyl-sn-glycero-3-phosphoethanolamine (n-C16:0) + H2O => Sn-Glycero-3-phosphoethanolamine + H+ + Hexadecanoate (n-C16:0)  (cytosol)

67. Lysophospholipase L2 (2-acylglycerophosphoethanolamine, n-C16:1)
   2-Acyl-sn-glycero-3-phosphoethanolamine (n-C16:1) + H2O => Sn-Glycero-3-phosphoethanolamine + H+ + Hexadecenoate (n-C16:1)  (cytosol)

68. Lysophospholipase L2 (2-acylglycerophosphoethanolamine, n-C18:0), EC 3.1.1.5
   2-Acyl-sn-glycero-3-phosphoethanolamine (n-C18:0) + H2O => Sn-Glycero-3-phosphoethanolamine + H+ + Octadecanoate (n-C18:0)  (cytosol)

69. 2-acyl-glycerophospho-ethanolamine acyltransferase (n-C18:0), EC 2.3.1.40
   2-Acyl-sn-glycero-3-phosphoethanolamine (n-C18:0) + ATP + Octadecanoate (n-C18:0) => AMP + Phosphatidylethanolamine (dioctadecanoyl, n-C18:0) + Diphosphate  (cytosol)
   Genes: WP_092402988.1

70. Lysophospholipase L2 (2-acylglycerophosphoglycerol, n-C12:0)
   2-Acyl-sn-glycero-3-phosphoglycerol (n-C12:0) + H2O => Dodecanoate (n-C12:0) + Glycerophosphoglycerol + H+  (cytosol)

71. Glycerophosphodiester phosphodiesterase (Glycerophosphoglycerol), EC 3.1.4.46
   Glycerophosphoglycerol + H2O => Glycerol + Glycerol 3-phosphate + H+  (cytosol)

72. Lysophospholipase L2 (2-acylglycerophosphoglycerol, n-C14:0)
   2-Acyl-sn-glycero-3-phosphoglycerol (n-C14:0) + H2O => Glycerophosphoglycerol + H+ + Tetradecanoate (n-C14:0)  (cytosol)

73. Lysophospholipase L2 (2-acylglycerophosphoglycerol, n-C14:1)
   2-Acyl-sn-glycero-3-phosphoglycerol (n-C14:1) + H2O => Glycerophosphoglycerol + H+ + Tetradecenoate (n-C14:1)  (cytosol)

74. Lysophospholipase L2 (2-acylglycerophosphoglycerol, n-C18:0)
   2-Acyl-sn-glycero-3-phosphoglycerol (n-C18:0) + H2O => Glycerophosphoglycerol + H+ + Octadecanoate (n-C18:0)  (cytosol)

75. Lysophospholipase L2 (2-acylglycerophosphoglycerol, n-C18:1)
   2-Acyl-sn-glycero-3-phosphoglycerol (n-C18:1) + H2O => Glycerophosphoglycerol + H+ + Octadecenoate (n-C18:1)  (cytosol)

76. Phospholipase A1 (phosphatidate, n-C16:0) (periplasm), EC 3.1.1.32
   H2O + 1,2-dihexadecanoyl-sn-glycerol 3-phosphate => 2-hexadecanoyl-sn-glycerol 3-phosphate + Hexadecanoate (n-C16:0)  (periplasm)

77. Phospholipase A1 (phosphatidate, n-C18:1) (periplasm)
   H2O + 1,2-dioctadec-11-enoyl-sn-glycerol 3-phosphate => 2-octadec-11-enoyl-sn-glycerol 3-phosphate + Octadecenoate (n-C18:1)  (periplasm)

78. Phospholipase A1 (phosphatidylethanolamine, n-C12:0) (periplasm)
   H2O + Phosphatidylethanolamine (didodecanoyl, n-C12:0) => 2-Acyl-sn-glycero-3-phosphoethanolamine (n-C12:0) + Dodecanoate (n-C12:0) + H+  (periplasm)

79. Phospholipase A1 (phosphatidylethanolamine, n-C14:0) (periplasm)
   H2O + Phosphatidylethanolamine (ditetradecanoyl, n-C14:0) => 2-Acyl-sn-glycero-3-phosphoethanolamine (n-C14:0) + H+ + Tetradecanoate (n-C14:0)  (periplasm)

80. Phospholipase A1 (phosphatidylethanolamine, n-C16:0) (periplasm), EC 3.1.1.32
   H2O + Phosphatidylethanolamine (dihexadecanoyl, n-C16:0) => 2-Acyl-sn-glycero-3-phosphoethanolamine (n-C16:0) + H+ + Hexadecanoate (n-C16:0)  (periplasm)

81. Phospholipase A1 (phosphatidylethanolamine, n-C16:1) (periplasm)
   H2O + Phosphatidylethanolamine (dihexadec-9enoyl, n-C16:1) => 2-Acyl-sn-glycero-3-phosphoethanolamine (n-C16:1) + H+ + Hexadecenoate (n-C16:1)  (periplasm)

82. Phospholipase A1 (phosphatidylglycerol, n-C12:0) (periplasm)
   H2O + Phosphatidylglycerol (didodecanoyl, n-C12:0) => 2-Acyl-sn-glycero-3-phosphoglycerol (n-C12:0) + Dodecanoate (n-C12:0) + H+  (periplasm)

83. Phospholipase A1 (phosphatidylglycerol, n-C14:0) (periplasm)
   H2O + Phosphatidylglycerol (ditetradecanoyl, n-C14:0) => 2-Acyl-sn-glycero-3-phosphoglycerol (n-C14:0) + H+ + Tetradecanoate (n-C14:0)  (periplasm)

84. Phospholipase A1 (phosphatidylglycerol, n-C14:1) (periplasm)
   H2O + Phosphatidylglycerol (ditetradec-7-enoyl, n-C14:1) => 2-Acyl-sn-glycero-3-phosphoglycerol (n-C14:1) + H+ + Tetradecenoate (n-C14:1)  (periplasm)

85. Phospholipase A1 (phosphatidylglycerol, n-C18:0) (periplasm)
   H2O + Phosphatidylglycerol (dioctadecanoyl, n-C18:0) => 2-Acyl-sn-glycero-3-phosphoglycerol (n-C18:0) + H+ + Octadecanoate (n-C18:0)  (periplasm)

86. Phospholipase A1 (phosphatidylglycerol, n-C18:1) (periplasm)
   H2O + Phosphatidylglycerol (dioctadec-11-enoyl, n-C18:1) => 2-Acyl-sn-glycero-3-phosphoglycerol (n-C18:1) + H+ + Octadecenoate (n-C18:1)  (periplasm)

87. Sulfite reductase
   5 H+ + 3 NADH + Sulfite => 3 H2O + Hydrogen sulfide + 3 NAD+  (cytosol)

88. Cardiolipin hydrolase (periplasm, n-C16:1)
   Cardiolipin (tetrahexadec-9-enoyl, n-C16:1) + H2O => H+ + 1,2-dihexadec-9-enoyl-sn-glycerol 3-phosphate + Phosphatidylglycerol (dihexadec-9-enoyl, n-C16:1)  (periplasm)

89. Phospholipase A1 (phosphatidate, n-C16:1) (periplasm)
   H2O + 1,2-dihexadec-9-enoyl-sn-glycerol 3-phosphate => 2-hexadec-9-enoyl-sn-glycerol 3-phosphate + Hexadecenoate (n-C16:1)  (periplasm)

90. Cardiolipin synthase (periplasmic, n-C16:1)
   2 Phosphatidylglycerol (dihexadec-9-enoyl, n-C16:1) <=> Cardiolipin (tetrahexadec-9-enoyl, n-C16:1) + Glycerol  (periplasm)

Subsystem: Glycerophospholipid metabolism